MapMan bin: Cytoskeleton organisation > actin and tubulin folding > post-CCT Tubulin folding pathway > TFC tubulin folding cofactors > cofactor (TFC-C)
Species: Actinidia chinensis
Database: MapMan bin assignment (PLAZA 5.0)
Identifier: 20.3.3.1.3
Parent bin: Cytoskeleton organisation > actin and tubulin folding > post-CCT Tubulin folding pathway > TFC tubulin folding cofactors

Genes assigned to this bin (1):
- Actinidia28237
